Organism: Mus musculus (translated from human by orthology)
Evidence: text mining, prediction, high-throughput screens or automatic expansion of pathway diagrams; not curated as such by hand

Text-mined or predicted regulation:
Transcription factors without a cited paper, each regulates transcription of [this gene product]: Ctcf [ENCODE-proximal, HOCOMOCO, JASPAR, PAZAR, DoRothEA confidence C]; E2f4, Egr1, Ets1, Fos, Foxp1, Hnf4a, Stat1 [PAZAR, DoRothEA confidence D]; Foxk1 [ReMap, DoRothEA confidence D]; Hsf1, Myc, Sin3a [ENCODE-proximal]

Target: Ubfd1
Identifier: Q78JW9
Protein name: Ubiquitin domain-containing protein UBFD1